# Citrate cycle (TCA cycle) - Mucinivorans hirudinis
KEGG pathway rbc00020
Organism: Mucinivorans hirudinis (Prokaryotes > Bacteria > Bacteroidota > Mucinivorans)
Genes are placed on KEGG's reference pathway by orthology. The organism may not use every step.
Class: Metabolism > Carbohydrate metabolism

Citrate cycle, second carbon oxidation, 2-oxoglutarate => oxaloacetate (module M00011, partly present):
1) 2-Oxoglutarate + Enzyme N6-(lipoyl)lysine => [Dihydrolipoyllysine-residue succinyltransferase] S-succinyldihydrolipoyllysine. Reaction R00621 then R03316 or R01700. No gene is listed for this step.
2) [Dihydrolipoyllysine-residue succinyltransferase] S-succinyldihydrolipoyllysine <=> Succinyl-CoA + Enzyme N6-(dihydrolipoyl)lysine. Reaction R02570. No gene is listed for this step.
3) Enzyme N6-(dihydrolipoyl)lysine <=> Enzyme N6-(lipoyl)lysine. Enzyme N6-(dihydrolipoyl)lysine + NAD+ <=> Enzyme N6-(lipoyl)lysine + NADH + H+ (R07618, EC 1.8.1.4). Catalysed by dihydrolipoyl dehydrogenase: BN938_0188.
Alternative to steps 1-2: 2-Oxoglutarate <=> Succinyl-CoA. 2 Reduced ferredoxin + Succinyl-CoA + CO2 + 2 H+ <=> 2 Oxidized ferredoxin + 2-Oxoglutarate + CoA (R01197, EC 1.2.7.11, 1.2.7.3). Catalysed by 2-oxoglutarate/2-oxoacid ferredoxin oxidoreductase subunit alpha: BN938_0010, BN938_1601; 2-oxoglutarate/2-oxoacid ferredoxin oxidoreductase subunit beta: BN938_0011, BN938_1602; 2-oxoglutarate ferredoxin oxidoreductase subunit delta: BN938_0009; 2-oxoglutarate ferredoxin oxidoreductase subunit gamma: BN938_0012.
4) Succinyl-CoA <=> Succinate. Reaction R00405 or R00432 or R00727 or R10343. No gene is listed for this step.
5) Succinate <=> Fumarate. Quinone + Succinate <=> Hydroquinone + Fumarate (R02164, EC 1.3.5.1). Catalysed by succinate dehydrogenase flavoprotein subunit: BN938_0746; succinate dehydrogenase iron-sulfur subunit: BN938_0745; succinate dehydrogenase cytochrome b subunit: BN938_0747.
6) Fumarate <=> (S)-Malate. (S)-Malate <=> Fumarate + H2O (R01082, EC 4.2.1.2). Catalysed by fumarate hydratase, class I: BN938_1364.
7) (S)-Malate <=> Oxaloacetate. (S)-Malate + NAD+ <=> Oxaloacetate + NADH + H+ (R00342, EC 1.1.1.37). Catalysed by malate dehydrogenase: BN938_2168.

Further reactions:
Pyruvate <=> Acetyl-CoA. 2 Reduced ferredoxin + Acetyl-CoA + CO2 + 2 H+ <=> 2 Oxidized ferredoxin + Pyruvate + CoA (R01196, EC 1.2.7.1, 1.2.7.11). Catalysed by 2-oxoglutarate/2-oxoacid ferredoxin oxidoreductase subunit alpha: BN938_0010, BN938_1601; 2-oxoglutarate/2-oxoacid ferredoxin oxidoreductase subunit beta: BN938_0011, BN938_1602; pyruvate-ferredoxin/flavodoxin oxidoreductase: BN938_2382.
Oxaloacetate => Phosphoenolpyruvate. ATP + Oxaloacetate <=> ADP + Phosphoenolpyruvate + CO2 (R00341, EC 4.1.1.49). Catalysed by phosphoenolpyruvate carboxykinase (ATP): BN938_1193.

Modules complete in this genome:
Pyruvate oxidation, pyruvate => acetyl-CoA (M00307)
